IMP biosynthesis via de novo pathway in Paracidovorax wautersii

Class: Purine metabolism. Proteins placed by automatic annotation (unreviewed entries).

Sub-pathway: IMP from 5-formamido-1-(5-phospho-D-ribosyl)imidazole-4-carboxamide
Step 1 of 1: IMP cyclohydrolase (EC 3.5.4.10); phosphoribosylaminoimidazolecarboxamide formyltransferase (EC 2.1.2.3). Genes: purH (SAMN04489711_1133, A0A1I2G3B0)
  IMP + H2O = 5-formamido-1-(5-phospho-D-ribosyl)imidazole-4-carboxamide [RHEA:18445]
  (6R)-10-formyltetrahydrofolate + 5-amino-1-(5-phospho-beta-D-ribosyl)imidazole-4-carboxamide = 5-formamido-1-(5-phospho-D-ribosyl)imidazole-4-carboxamide + (6S)-5,6,7,8-tetrahydrofolate [RHEA:22192]

Sub-pathway: N(1)-(5-phospho-D-ribosyl)glycinamide from 5-phospho-alpha-D-ribose 1-diphosphate
Step 1 of 2: amidophosphoribosyltransferase (EC 2.4.2.14). Genes: purF (SAMN04489711_101207, A0A1I1ZQB0)
  5-phospho-beta-D-ribosylamine + L-glutamate + diphosphate = 5-phospho-alpha-D-ribose 1-diphosphate + L-glutamine + H2O [RHEA:14905]
Step 2 of 2: phosphoribosylamine--glycine ligase (EC 6.3.4.13). Genes: purD (SAMN04489711_10466, A0A1I2CFK8)
  5-phospho-beta-D-ribosylamine + glycine + ATP = N(1)-(5-phospho-beta-D-ribosyl)glycinamide + ADP + phosphate + H(+) [RHEA:17453]

Sub-pathway: N(2)-formyl-N(1)-(5-phospho-D-ribosyl)glycinamide from N(1)-(5-phospho-D-ribosyl)glycinamide (10-formyl THF route)
Step 1 of 1: phosphoribosylglycinamide formyltransferase 1 (EC 2.1.2.2). Genes: purN (SAMN04489711_12266, A0A1I2HGF3)
  N(1)-(5-phospho-beta-D-ribosyl)glycinamide + (6R)-10-formyltetrahydrofolate = N(2)-formyl-N(1)-(5-phospho-beta-D-ribosyl)glycinamide + (6S)-5,6,7,8-tetrahydrofolate + H(+) [RHEA:15053]

Sub-pathway: N(2)-formyl-N(1)-(5-phospho-D-ribosyl)glycinamide from N(1)-(5-phospho-D-ribosyl)glycinamide (formate route)
Step 1 of 1: phosphoribosylglycinamide formyltransferase 2 (EC 6.3.1.21). Genes: purT (SAMN04489711_11711, A0A1I2GTB5)
  N(1)-(5-phospho-beta-D-ribosyl)glycinamide + formate + ATP = N(2)-formyl-N(1)-(5-phospho-beta-D-ribosyl)glycinamide + ADP + phosphate + H(+) [RHEA:24829]

Sub-pathway: 5-amino-1-(5-phospho-D-ribosyl)imidazole from N(2)-formyl-N(1)-(5-phospho-D-ribosyl)glycinamide
Step 1 of 2: phosphoribosylformylglycinamidine synthase (EC 6.3.5.3). Genes: purL (SAMN04489711_10447, A0A1I2CG53)
  N(2)-formyl-N(1)-(5-phospho-beta-D-ribosyl)glycinamide + L-glutamine + ATP + H2O = 2-formamido-N(1)-(5-O-phospho-beta-D-ribosyl)acetamidine + L-glutamate + ADP + phosphate + H(+) [RHEA:17129]
Step 2 of 2: phosphoribosylformylglycinamidine cyclo-ligase (EC 6.3.3.1). Genes: purM (SAMN04489711_101521, A0A1I2A3E7)
  2-formamido-N(1)-(5-O-phospho-beta-D-ribosyl)acetamidine + ATP = 5-amino-1-(5-phospho-beta-D-ribosyl)imidazole + ADP + phosphate + H(+) [RHEA:23032]

Sub-pathway: 5-amino-1-(5-phospho-D-ribosyl)imidazole-4-carboxylate from 5-amino-1-(5-phospho-D-ribosyl)imidazole (N5-CAIR route)
Step 1 of 2: 5-(carboxyamino)imidazole ribonucleotide synthase (EC 6.3.4.18). Genes: purK (SAMN04489711_11640, A0A1I2GQK9)
  5-amino-1-(5-phospho-beta-D-ribosyl)imidazole + hydrogencarbonate + ATP = 5-carboxyamino-1-(5-phospho-D-ribosyl)imidazole + ADP + phosphate + 2 H(+) [RHEA:19317]
Step 2 of 2: 5-(carboxyamino)imidazole ribonucleotide mutase (EC 5.4.99.18). Genes: purE (SAMN04489711_11639, A0A1I2GR65)
  5-carboxyamino-1-(5-phospho-D-ribosyl)imidazole + H(+) = 5-amino-1-(5-phospho-D-ribosyl)imidazole-4-carboxylate [RHEA:13193]

Sub-pathway: 5-amino-1-(5-phospho-D-ribosyl)imidazole-4-carboxamide from 5-amino-1-(5-phospho-D-ribosyl)imidazole-4-carboxylate
Step 1 of 2: phosphoribosylaminoimidazolesuccinocarboxamide synthase (EC 6.3.2.6). Genes: purC (SAMN04489711_11637, A0A1I2GPJ4)
  5-amino-1-(5-phospho-D-ribosyl)imidazole-4-carboxylate + L-aspartate + ATP = (2S)-2-[5-amino-1-(5-phospho-beta-D-ribosyl)imidazole-4-carboxamido]succinate + ADP + phosphate + 2 H(+) [RHEA:22628]
Step 2 of 2: adenylosuccinate lyase (EC 4.3.2.2). Genes: SAMN04489711_110106 (A0A1I2FFM1)
  N(6)-(1,2-dicarboxyethyl)-AMP = fumarate + AMP [RHEA:16853]
  (2S)-2-[5-amino-1-(5-phospho-beta-D-ribosyl)imidazole-4-carboxamido]succinate = 5-amino-1-(5-phospho-beta-D-ribosyl)imidazole-4-carboxamide + fumarate [RHEA:23920]

Sub-pathway: formate from 10-formyl-5,6,7,8-tetrahydrofolate
Step 1 of 1: formyltetrahydrofolate deformylase (EC 3.5.1.10). Genes: purU (SAMN04489711_12013, A0A1I2H707)
  (6R)-10-formyltetrahydrofolate + H2O = (6S)-5,6,7,8-tetrahydrofolate + formate + H(+) [RHEA:19833]
